Organism: Brassica oleracea
Source: MapMan bin assignment (PLAZA 5.0)

Genes assigned to this bin (5):
BolC1t01247H, BolC3t20415H, BolC4t23483H, BolC4t27517H, BolC7t45497H

MapMan bin: Phytohormone action > brassinosteroid > perception and signal transduction > protein kinase (BIN2)
Identifier: 11.3.2.3
Parent bin: Phytohormone action > brassinosteroid > perception and signal transduction
